EMBL GEMs Sinosporangium album CPCC 201354: Fatty Acid Metabolism
Organism: Sinosporangium album CPCC 201354
4 reactions and 1 gene.
The model file names no subsystems; reactions are grouped by the subsystem or pathway that their identifiers have in BiGG, VMH, KEGG or MetaCyc, so a group may be only a fragment of its pathway.

1. Fatty acid synthase  n C140, EC 2.3.1.85
   Dodecanoate (n-C12:0) + 3 H+ + Malonyl-CoA + 2 NADPH → CO2 + CoA + H2O + 2 NADP+ + Tetradecanoate (n-C14:0)  (cytosol)
   Genes: WP_093168547.1

2. PLIPA1E160, EC 3.1.1.32
   H2O + Phosphatidylethanolamine (dihexadecanoyl, n-C16:0) → 2-Acyl-sn-glycero-3-phosphoethanolamine (n-C16:0) + H+ + Hexadecanoate (n-C16:0)  (cytosol)

3. PLIPA1E180, EC 3.1.1.32
   H2O + Phosphatidylethanolamine (dioctadecanoyl, n-C18:0) → 2-Acyl-sn-glycero-3-phosphoethanolamine (n-C18:0) + H+ + Octadecanoate (n-C18:0)  (cytosol)

4. FAS200
   3 H+ + Malonyl-CoA + 2 NADPH + Octadecanoate (n-C18:0) → CO2 + CoA + H2O + 2 NADP+ + Arachidic acid  (cytosol)